AMP biosynthesis via de novo pathway in Dialister invisus DSM 15470

Class: Purine metabolism. Proteins placed by automatic annotation (unreviewed entries).

Sub-pathway: AMP from IMP
Step 1 of 2: adenylosuccinate synthase (EC 6.3.4.4). Genes: purA (GCWU000321_01655, C9LQ24)
  IMP + L-aspartate + GTP = N(6)-(1,2-dicarboxyethyl)-AMP + GDP + phosphate + 2 H(+) [RHEA:15753]
Step 2 of 2: adenylosuccinate lyase (EC 4.3.2.2). Genes: purB (GCWU000321_01654, C9LQ23)
  (2S)-2-[5-amino-1-(5-phospho-beta-D-ribosyl)imidazole-4-carboxamido]succinate = 5-amino-1-(5-phospho-beta-D-ribosyl)imidazole-4-carboxamide + fumarate [RHEA:23920]
  N(6)-(1,2-dicarboxyethyl)-AMP = fumarate + AMP [RHEA:16853]
